Organism: Onishia taeanensis. Proteins placed by automatic annotation (unreviewed entries).

Sub-pathway: ppGpp from GDP
Step 1 of 1: guanosine-3',5'-bis(diphosphate) 3'-diphosphatase (EC 3.1.7.2). Genes: SAMN05216571_10516 (A0A1G7RUU9)
  guanosine 3',5'-bis(diphosphate) + H2O = GDP + diphosphate + H(+) [RHEA:14253]

Pathway: ppGpp biosynthesis (purine metabolism) in Onishia taeanensis.
